# Pyrimidine metabolism - Ursus americanus (American black bear)
KEGG pathway uar00240
Organism: Ursus americanus (American black bear) (Eukaryotes > Animals > Mammals > Carnivora)
The steps and any description are KEGG's general ones. This genome's genes are matched to them by orthology.
Class: Metabolism > Nucleotide metabolism

Pyrimidine degradation, uracil => beta-alanine, thymine => 3-aminoisobutanoate (module M00046, complete in this genome)
1) Uracil <=> 5,6-Dihydrouracil. 5,6-Dihydrouracil + NADP+ <=> Uracil + NADPH + H+ (R00978, EC 1.3.1.2). Catalysed by dihydropyrimidine dehydrogenase (NADP+): DPYD (123795180).
2) 5,6-Dihydrouracil <=> 3-Ureidopropionate. 5,6-Dihydrouracil + H2O <=> 3-Ureidopropionate (R02269, EC 3.5.2.2). Catalysed by dihydropyrimidinase: DPYS (123797809).
3) 3-Ureidopropionate => beta-Alanine. 3-Ureidopropionate + H2O <=> beta-Alanine + CO2 + Ammonia (R00905, EC 3.5.1.6). Catalysed by beta-ureidopropionase: UPB1 (123795612).
4) New starting compound: Thymine <=> (R)-5,6-Dihydrothymine. (R)-5,6-Dihydrothymine + NADP+ <=> Thymine + NADPH + H+ (R01415, EC 1.3.1.2). Catalysed by dihydropyrimidine dehydrogenase (NADP+): DPYD.
5) (R)-5,6-Dihydrothymine <=> (R)-3-Ureidoisobutyrate. (R)-5,6-Dihydrothymine + H2O <=> (R)-3-Ureidoisobutyrate (R03055, EC 3.5.2.2). Catalysed by dihydropyrimidinase: DPYS.
6) (R)-3-Ureidoisobutyrate => (R)-3-Amino-2-methylpropanoate. (R)-3-Ureidoisobutyrate + H2O <=> (R)-3-Amino-2-methylpropanoate + CO2 + Ammonia (R04666, EC 3.5.1.6). Catalysed by beta-ureidopropionase: UPB1.

Pyrimidine deoxyribonucleotide biosynthesis, UDP => dTTP (module M00938, complete in this genome)
1) UDP => dUDP. dUDP + Thioredoxin disulfide + H2O <=> Thioredoxin + UDP (R02018, EC 1.17.4.1). Catalysed by ribonucleoside-diphosphate reductase subunit M1: RRM1 (123782522); ribonucleoside-diphosphate reductase subunit M2: RRM2 (123778555), RRM2B (123797822).
2) dUDP <=> dUTP. ATP + dUDP <=> ADP + dUTP (R02331, EC 2.7.4.6). Catalysed by nucleoside-diphosphate kinase: NME2 (123776795), NME1 (123776797), NME6 (123779862), NME4 (123783324), NME3 (123783774), NME7 (123792344); adenylate/nucleoside-diphosphate kinase: AK9 (123792893).
3) dUTP => dUMP. dUTP + H2O <=> dUMP + Diphosphate (R02100, EC 3.6.1.23). Catalysed by dUTP diphosphatase: DUT (123801832).
4) dUMP => dTMP. dUMP + 5,10-Methylenetetrahydrofolate <=> Dihydrofolate + dTMP (R02101, EC 2.1.1.45). Catalysed by thymidylate synthase: TYMS (123781994).
5) dTMP => dTDP. ATP + dTMP <=> ADP + dTDP (R02094, EC 2.7.4.9). Catalysed by dTMP kinase: DTYMK (123791223).
6) dTDP <=> dTTP. ATP + dTDP <=> ADP + dTTP (R02093, EC 2.7.4.6). Catalysed by nucleoside-diphosphate kinase: NME2, NME1, NME6, NME4, NME3, NME7; adenylate/nucleoside-diphosphate kinase: AK9.

Pyrimidine ribonucleotide biosynthesis, UMP => UDP/UTP,CDP/CTP (module M00052, complete in this genome)
1) UMP <=> UDP. ATP + UMP <=> ADP + UDP (R00158, EC 2.7.4.14). Catalysed by UMP-CMP kinase: CMPK1 (123793719); UMP-CMP kinase 2, mitochondrial: CMPK2 (123803299).
2) UDP <=> UTP. ATP + UDP <=> ADP + UTP (R00156, EC 2.7.4.6). Catalysed by nucleoside-diphosphate kinase: NME2, NME1, NME6, NME4, NME3, NME7; adenylate/nucleoside-diphosphate kinase: AK9.
3) UTP => CTP. ATP + UTP + Ammonia <=> ADP + Orthophosphate + CTP (R00571, EC 6.3.4.2). Catalysed by CTP synthase: CTPS2 (123779651), CTPS1 (123793831). Alternatively: ATP + UTP + L-Glutamine + H2O <=> ADP + Orthophosphate + CTP + L-Glutamate (R00573, EC 6.3.4.2). Catalysed by CTP synthase: CTPS2, CTPS1.
4) CTP <=> CDP. ATP + CDP <=> ADP + CTP (R00570, EC 2.7.4.6). Catalysed by nucleoside-diphosphate kinase: NME2, NME1, NME6, NME4, NME3, NME7; adenylate/nucleoside-diphosphate kinase: AK9.

Deoxyribonucleotide biosynthesis, ADP/GDP/CDP/UDP => dATP/dGTP/dCTP/dUTP (module M00053, complete in this genome)
1) ADP => dADP. dADP + Thioredoxin disulfide + H2O <=> Thioredoxin + ADP (R02017, EC 1.17.4.1). Catalysed by ribonucleoside-diphosphate reductase subunit M1: RRM1; ribonucleoside-diphosphate reductase subunit M2: RRM2, RRM2B.
2) dADP => dATP. ATP + dADP <=> ADP + dATP (R01137, EC 2.7.4.6). Catalysed by nucleoside-diphosphate kinase: NME2, NME1, NME6, NME4, NME3, NME7; adenylate/nucleoside-diphosphate kinase: AK9.
3) New starting compound: GDP => dGDP. dGDP + Thioredoxin disulfide + H2O <=> GDP + Thioredoxin (R02019, EC 1.17.4.1). Catalysed by ribonucleoside-diphosphate reductase subunit M1: RRM1; ribonucleoside-diphosphate reductase subunit M2: RRM2, RRM2B.
4) dGDP => dGTP. ATP + dGDP <=> ADP + dGTP (R01857, EC 2.7.4.6). Catalysed by nucleoside-diphosphate kinase: NME2, NME1, NME6, NME4, NME3, NME7; adenylate/nucleoside-diphosphate kinase: AK9.
5) New starting compound: CDP => dCDP. dCDP + Thioredoxin disulfide + H2O <=> Thioredoxin + CDP (R02024, EC 1.17.4.1). Catalysed by ribonucleoside-diphosphate reductase subunit M1: RRM1; ribonucleoside-diphosphate reductase subunit M2: RRM2, RRM2B.
6) dCDP <=> dCTP. ATP + dCDP <=> ADP + dCTP (R02326, EC 2.7.4.6). Catalysed by nucleoside-diphosphate kinase: NME2, NME1, NME6, NME4, NME3, NME7; adenylate/nucleoside-diphosphate kinase: AK9.
7) New starting compound: UDP => dUDP. Reaction R02018 (RRM1, RRM2, RRM2B), as in step 1 of module M00938.
8) dUDP <=> dUTP. Reaction R02331 (NME2, NME1, NME6, NME4, NME3, NME7, AK9), as in step 2 of module M00938.

De novo pyrimidine biosynthesis, glutamine (+ PRPP) => UMP (module M00051, partly present)
1) L-Glutamine => Carbamoyl phosphate. 2 ATP + L-Glutamine + HCO3- + H2O <=> 2 ADP + Orthophosphate + L-Glutamate + Carbamoyl phosphate (R00575, EC 6.3.5.5). Catalysed by carbamoyl-phosphate synthase / aspartate carbamoyltransferase / dihydroorotase: CAD (123799913).
2) Carbamoyl phosphate => N-Carbamoyl-L-aspartate. Carbamoyl phosphate + L-Aspartate <=> Orthophosphate + N-Carbamoyl-L-aspartate (R01397, EC 2.1.3.2). Catalysed by carbamoyl-phosphate synthase / aspartate carbamoyltransferase / dihydroorotase: CAD.
3) N-Carbamoyl-L-aspartate <=> (S)-Dihydroorotate. (S)-Dihydroorotate + H2O <=> N-Carbamoyl-L-aspartate (R01993, EC 3.5.2.3). Catalysed by carbamoyl-phosphate synthase / aspartate carbamoyltransferase / dihydroorotase: CAD.
4) (S)-Dihydroorotate <=> Orotate. (S)-Dihydroorotate + Quinone <=> Orotate + Hydroquinone (R01868, EC 1.3.5.2). Catalysed by dihydroorotate dehydrogenase: DHODH (123800540).
5) Orotate + 5-Phospho-alpha-D-ribose 1-diphosphate <=> Orotidine 5'-phosphate. Orotidine 5'-phosphate + Diphosphate <=> Orotate + 5-Phospho-alpha-D-ribose 1-diphosphate (R01870, EC 2.4.2.10). Catalysed by uridine monophosphate synthetase: UMPS (123802140).
6) Orotidine 5'-phosphate => UMP. Orotidine 5'-phosphate <=> UMP + CO2 (R00965, EC 4.1.1.23). Catalysed by uridine monophosphate synthetase: UMPS.

Further reactions
UMP => Uridine. UMP + H2O <=> Uridine + Orthophosphate (R00963, EC 3.1.3.5). Catalysed by 5'-nucleotidase: NT5C1A (123776120), NT5M (123779773), NT5C2 (123795919), NT5C1B (123798631), NT5DC4 (123799686), NT5C (123802942); 5'-nucleotidase: NT5E (123792953).
Uridine => UMP. ATP + Uridine <=> ADP + UMP (R00964, EC 2.7.1.48). Catalysed by uridine kinase: UCK1 (123775657), UCKL1 (123790165), UCK2 (123800136).
Uridine => UMP. UTP + Uridine <=> UDP + UMP (R00967). Catalysed by uridine kinase: UCK1, UCKL1, UCK2.
Uridine => UMP. GTP + Uridine <=> GDP + UMP (R00968, EC 2.7.1.48). Catalysed by uridine kinase: UCK1, UCKL1, UCK2.
Uridine => UMP. ITP + Uridine <=> IDP + UMP (R00970). Catalysed by uridine kinase: UCK1, UCKL1, UCK2.
Uridine <=> Uracil. Uridine + Orthophosphate <=> Uracil + alpha-D-Ribose 1-phosphate (R01876, EC 2.4.2.3). Catalysed by uridine phosphorylase: UPP2 (123783266), UPP1 (123789487).
Uridine => UMP. dGTP + Uridine <=> dGDP + UMP (R01880). Catalysed by uridine kinase: UCK1, UCKL1, UCK2.
Uridine => UMP. dTTP + Uridine <=> dTDP + UMP (R02097). Catalysed by uridine kinase: UCK1, UCKL1, UCK2.
Uridine => UMP. dCTP + Uridine <=> dCDP + UMP (R02327). Catalysed by uridine kinase: UCK1, UCKL1, UCK2.
Uridine => UMP. dUTP + Uridine <=> dUDP + UMP (R02332). Catalysed by uridine kinase: UCK1, UCKL1, UCK2.
UDP => UMP. UDP + H2O <=> UMP + Orthophosphate (R00155, EC 3.6.1.5, 3.6.1.6). Catalysed by apyrase: ENTPD1 (123783982), ENTPD3 (123792811), ENTPD8 (123796298); ectonucleoside triphosphate diphosphohydrolase 5/6: ENTPD5 (123798995), ENTPD6 (123800938); ectonucleoside triphosphate diphosphohydrolase 4: ENTPD4 (123777399).
dUMP => dUDP. ATP + dUMP <=> ADP + dUDP (R02098, EC 2.7.4.9). Catalysed by dTMP kinase: DTYMK.
dUMP => Deoxyuridine. dUMP + H2O <=> Deoxyuridine + Orthophosphate (R02102, EC 3.1.3.5, 3.1.3.89). Catalysed by 5'-nucleotidase: NT5C1A, NT5M, NT5C2, NT5C1B, NT5DC4, NT5C; 5'-deoxynucleotidase: HDDC2 (123797623); 5'-nucleotidase: NT5E.
Deoxyuridine => dUMP. ATP + Deoxyuridine <=> ADP + dUMP (R02099, EC 2.7.1.21). Catalysed by thymidine kinase: TK1 (123803043), TK2 (123803454).
Deoxyuridine <=> Uracil. Deoxyuridine + Orthophosphate <=> Uracil + 2-Deoxy-D-ribose 1-phosphate (R02484, EC 2.4.2.3). Catalysed by uridine phosphorylase: UPP2, UPP1.
dTMP => Thymidine. dTMP + H2O <=> Thymidine + Orthophosphate (R01569, EC 3.1.3.5, 3.1.3.89). Catalysed by 5'-nucleotidase: NT5C1A, NT5M, NT5C2, NT5C1B, NT5DC4, NT5C; 5'-deoxynucleotidase: HDDC2; 5'-nucleotidase: NT5E.
Thymidine => dTMP. ATP + Thymidine <=> ADP + dTMP (R01567, EC 2.7.1.21). Catalysed by thymidine kinase: TK1, TK2.
dTDP => dTMP. dTDP + H2O <=> dTMP + Orthophosphate (R02092, EC 3.6.1.5). Catalysed by apyrase: ENTPD1, ENTPD3, ENTPD8.
dTTP => dTDP. dTTP + H2O <=> dTDP + Orthophosphate (R02095, EC 3.6.1.5). Catalysed by apyrase: ENTPD1, ENTPD3, ENTPD8.
dTTP => dTMP. dTTP + H2O <=> dTMP + Diphosphate (R11323, EC 3.6.1.9, 3.6.1.-). Catalysed by ectonucleotide pyrophosphatase/phosphodiesterase family member 1/3: ENPP1 (123797584), ENPP3 (123797586); putative bifunctional nucleoside triphosphate pyrophosphatase / methyltransferase: ASMTL (123802744).
UTP => UDP. UTP + H2O <=> UDP + Orthophosphate (R00159, EC 3.6.1.5). Catalysed by apyrase: ENTPD1, ENTPD3, ENTPD8.
UTP => UMP. UTP + H2O <=> UMP + Diphosphate (R00662, EC 3.6.1.9, 3.6.1.-). Catalysed by ectonucleotide pyrophosphatase/phosphodiesterase family member 1/3: ENPP1, ENPP3; putative bifunctional nucleoside triphosphate pyrophosphatase / methyltransferase: ASMTL.
CTP => CMP. CTP + H2O <=> CMP + Diphosphate (R00515, EC 3.6.1.9, 3.6.1.-). Catalysed by ectonucleotide pyrophosphatase/phosphodiesterase family member 1/3: ENPP1, ENPP3; putative bifunctional nucleoside triphosphate pyrophosphatase / methyltransferase: ASMTL.
Cytidine => CMP. ATP + Cytidine <=> ADP + CMP (R00513, EC 2.7.1.48). Catalysed by uridine kinase: UCK1, UCKL1, UCK2.
CMP => Cytidine. CMP + H2O <=> Cytidine + Orthophosphate (R00511, EC 3.1.3.5, 3.1.3.91). Catalysed by 5'-nucleotidase: NT5C1A, NT5M, NT5C2, NT5C1B, NT5DC4, NT5C; 5'-nucleotidase: NT5E; 7-methylguanosine nucleotidase: NT5C3B (123781898), NT5C3A (123789086).
Cytidine => CMP. UTP + Cytidine <=> UDP + CMP (R00516). Catalysed by uridine kinase: UCK1, UCKL1, UCK2.
CMP <=> CDP. ATP + CMP <=> ADP + CDP (R00512, EC 2.7.4.14). Catalysed by UMP-CMP kinase: CMPK1; UMP-CMP kinase 2, mitochondrial: CMPK2.
CDP => CMP. CDP + H2O <=> CMP + Orthophosphate (R00514, EC 3.6.1.5). Catalysed by apyrase: ENTPD1, ENTPD3, ENTPD8.
dCTP => dCMP. dCTP + H2O <=> dCMP + Diphosphate (R01668, EC 3.6.1.12). Catalysed by dCTP diphosphatase: DCTPP1 (123784640).
dCMP => dUMP. dCMP + H2O <=> dUMP + Ammonia (R01663, EC 3.5.4.12). Catalysed by dCMP deaminase: DCTD (123784536).
dCMP => Deoxycytidine. dCMP + H2O <=> Deoxycytidine + Orthophosphate (R01664, EC 3.1.3.5, 3.1.3.89). Catalysed by 5'-nucleotidase: NT5C1A, NT5M, NT5C2, NT5C1B, NT5DC4, NT5C; 5'-deoxynucleotidase: HDDC2; 5'-nucleotidase: NT5E.
Deoxycytidine => dCMP. ATP + Deoxycytidine <=> ADP + dCMP (R01666, EC 2.7.1.74). Catalysed by deoxycitidine/deoxyadenosine/deoxyguanosine kinase: DCK (123786920).
dCMP <=> dCDP. ATP + dCMP <=> ADP + dCDP (R01665, EC 2.7.4.14). Catalysed by UMP-CMP kinase: CMPK1; UMP-CMP kinase 2, mitochondrial: CMPK2.
2'-Deoxy-5-hydroxymethylcytidine-5'-diphosphate => 2'-Deoxy-5-hydroxymethylcytidine-5'-triphosphate. 2'-Deoxy-5-hydroxymethylcytidine-5'-diphosphate + ATP <=> 2'-Deoxy-5-hydroxymethylcytidine-5'-triphosphate + ADP (R00139, EC 2.7.4.6). Catalysed by nucleoside-diphosphate kinase: NME2, NME1, NME6, NME4, NME3, NME7.
Deoxycytidine => Deoxyuridine. Deoxycytidine + H2O <=> Deoxyuridine + Ammonia (R02485, EC 3.5.4.5). Catalysed by cytidine deaminase: CDA (123782232).
Cytidine => CMP. GTP + Cytidine <=> GDP + CMP (R00517, EC 2.7.1.48). Catalysed by uridine kinase: UCK1, UCKL1, UCK2.
Cytidine => CMP. dATP + Cytidine <=> dADP + CMP (R01548). Catalysed by uridine kinase: UCK1, UCKL1, UCK2.
Cytidine => Uridine. Cytidine + H2O <=> Uridine + Ammonia (R01878, EC 3.5.4.5). Catalysed by cytidine deaminase: CDA.
Cytidine => CMP. dGTP + Cytidine <=> dGDP + CMP (R02091). Catalysed by uridine kinase: UCK1, UCKL1, UCK2.
Cytidine => CMP. dCTP + Cytidine <=> dCDP + CMP (R02371). Catalysed by uridine kinase: UCK1, UCKL1, UCK2.
Cytidine => CMP. dUTP + Cytidine <=> dUDP + CMP (R02372). Catalysed by uridine kinase: UCK1, UCKL1, UCK2.
CTP => CDP. CTP + H2O <=> CDP + Orthophosphate (R00569, EC 3.6.1.5). Catalysed by apyrase: ENTPD1, ENTPD3, ENTPD8.
P1,P4-Bis(5'-uridyl) tetraphosphate => UTP. P1,P4-Bis(5'-uridyl) tetraphosphate + H2O <=> UTP + UMP (R00969, EC 3.6.1.17). Catalysed by bis(5'-nucleosidyl)-tetraphosphatase: NUDT2 (123781242).

Modules complete in this genome
Pyrimidine degradation, uracil => beta-alanine, thymine => 3-aminoisobutanoate (M00046)
Pyrimidine ribonucleotide biosynthesis, UMP => UDP/UTP,CDP/CTP (M00052)
Deoxyribonucleotide biosynthesis, ADP/GDP/CDP/UDP => dATP/dGTP/dCTP/dUTP (M00053)
Pyrimidine deoxyribonucleotide biosynthesis, UDP => dTTP (M00938)
